# Valine, leucine and isoleucine degradation - Neisseria zoodegmatis
KEGG pathway nzo00280
Organism: Neisseria zoodegmatis (Prokaryotes > Bacteria > Betaproteobacteria > Neisseria)
The steps and any description are KEGG's general ones. This genome's genes are matched to them by orthology.
Class: Metabolism > Amino acid metabolism

Reactions
* L-Leucine <=> 4-Methyl-2-oxopentanoate. L-Leucine + 2-Oxoglutarate <=> 4-Methyl-2-oxopentanoate + L-Glutamate (R01090, EC 2.6.1.42). Catalysed by branched-chain amino acid aminotransferase: ilvE (SAMEA4504057_1179).
* Enzyme N6-(dihydrolipoyl)lysine => Enzyme N6-(lipoyl)lysine. Enzyme N6-(dihydrolipoyl)lysine + NAD+ <=> Enzyme N6-(lipoyl)lysine + NADH + H+ (R07618, EC 1.8.1.4). Catalysed by dihydrolipoyl dehydrogenase: lpdA (SAMEA4504057_0882), lpd (SAMEA4504057_1173), pdhD (SAMEA4504057_1371).
* (S)-Methylmalonate semialdehyde => Methylmalonate. (S)-Methylmalonate semialdehyde + NAD+ + H2O <=> Methylmalonate + NADH + H+ (R03869, EC 1.2.1.3). Catalysed by aldehyde dehydrogenase (NAD+): aldA_3 (SAMEA4504057_1557).
* L-Valine <=> 3-Methyl-2-oxobutanoic acid. L-Valine + 2-Oxoglutarate <=> 3-Methyl-2-oxobutanoic acid + L-Glutamate (R01214, EC 2.6.1.42). Catalysed by branched-chain amino acid aminotransferase: ilvE.
* L-Isoleucine <=> (S)-3-Methyl-2-oxopentanoic acid. L-Isoleucine + 2-Oxoglutarate <=> (S)-3-Methyl-2-oxopentanoic acid + L-Glutamate (R02199, EC 2.6.1.42). Catalysed by branched-chain amino acid aminotransferase: ilvE.
